Organism: Paraburkholderia aromaticivorans. Proteins placed by automatic annotation (unreviewed entries).

Sub-pathway: chorismate from D-erythrose 4-phosphate and phosphoenolpyruvate
Step 1 of 7: 3-deoxy-7-phosphoheptulonate synthase (EC 2.5.1.54). Genes: CJU94_02615 (A0A248VDM8), CJU94_24110 (A0A248VQZ6)
  D-erythrose 4-phosphate + phosphoenolpyruvate + H2O = 7-phospho-2-dehydro-3-deoxy-D-arabino-heptonate + phosphate [RHEA:14717]
Step 2 of 7: 3-dehydroquinate synthase (EC 4.2.3.4). Genes: aroB (CJU94_06950, A0A248VP72)
  7-phospho-2-dehydro-3-deoxy-D-arabino-heptonate = 3-dehydroquinate + phosphate [RHEA:21968]
Step 3 of 7: 3-dehydroquinate dehydratase (EC 4.2.1.10). Genes: aroQ (CJU94_07845, A0A248VI53), aroQ (CJU94_11905, A0A248VID3), aroQ (CJU94_20080, A0A248VND5), aroQ (CJU94_24630, A0A248VQV3)
  3-dehydroquinate = 3-dehydroshikimate + H2O [RHEA:21096]
Step 4 of 7: shikimate dehydrogenase (NADP(+)) (EC 1.1.1.25). Genes: aroE (CJU94_07875, A0A248VGD7), aroE (CJU94_24625, A0A248VSP9)
  shikimate + NADP(+) = 3-dehydroshikimate + NADPH + H(+) [RHEA:17737]
Step 5 of 7: shikimate kinase (EC 2.7.1.71). Genes: aroK (CJU94_06945, A0A248VHN5), aroK (CJU94_11390, A0A248VI55)
  shikimate + ATP = 3-phosphoshikimate + ADP + H(+) [RHEA:13121]
Step 6 of 7: 3-phosphoshikimate 1-carboxyvinyltransferase (EC 2.5.1.19). Genes: aroA (CJU94_09920, A0A248VHE9)
  3-phosphoshikimate + phosphoenolpyruvate = 5-O-(1-carboxyvinyl)-3-phosphoshikimate + phosphate [RHEA:21256]
Step 7 of 7: chorismate synthase (EC 4.2.3.5). Genes: aroC (CJU94_11090, A0A248VI06)
  5-O-(1-carboxyvinyl)-3-phosphoshikimate = chorismate + phosphate [RHEA:21020]

Pathway: chorismate biosynthesis (metabolic intermediate biosynthesis) in Paraburkholderia aromaticivorans.
